# Ribosome - Eggerthella guodeyinii
KEGG pathway egd03010
Organism: Eggerthella guodeyinii (Prokaryotes > Bacteria > Actinomycetota > Eggerthella)
Genes are placed on KEGG's reference pathway by orthology. The organism may not use every step.
Class: Genetic Information Processing > Translation

## Genes
- GS424_003510: 23S ribosomal RNA [K01980]
- GS424_011685: 23S ribosomal RNA [K01980]
- GS424_016285: 23S ribosomal RNA [K01980]
- rrf (GS424_003515): 5S ribosomal RNA [K01985]
- rrf (GS424_011680): 5S ribosomal RNA [K01985]
- rrf (GS424_016280): 5S ribosomal RNA [K01985]
- rpsA (GS424_014600): 30S ribosomal protein S1 [K02945]
- rpsB (GS424_005615): 30S ribosomal protein S2 [K02967]
- rpsC (GS424_012385): 30S ribosomal protein S3 [K02982]
- rpsD (GS424_016005): 30S ribosomal protein S4 [K02986]
- rpsE (GS424_012330): 30S ribosomal protein S5 [K02988]
- GS424_000130: 30S ribosomal protein S6 [K02990]
- rpsG (GS424_012455): 30S ribosomal protein S7 [K02992]
- rpsH (GS424_012345): 30S ribosomal protein S8 [K02994]
- rpsI (GS424_001985): 30S ribosomal protein S9 [K02996]
- rpsJ (GS424_012445): 30S ribosomal protein S10 [K02946]
- rpsK (GS424_016010): 30S ribosomal protein S11 [K02948]
- GS424_012460: 30S ribosomal protein S12 [K02950]
- rpsM (GS424_016015): 30S ribosomal protein S13 [K02952]
- GS424_012350: type Z 30S ribosomal protein S14 [K02954]
- rpsO (GS424_008395): 30S ribosomal protein S15 [K02956]
- rpsP (GS424_007390): 30S ribosomal protein S16 [K02959]
- rpsQ (GS424_012370): 30S ribosomal protein S17 [K02961]
- GS424_000140: 30S ribosomal protein S18 [K02963]
- rpsS (GS424_012395): 30S ribosomal protein S19 [K02965]
- rpsT (GS424_008255): 30S ribosomal protein S20 [K02968]
- rplA (GS424_012065): 50S ribosomal protein L1 [K02863]
- rplB (GS424_012400): 50S ribosomal protein L2 [K02886]
- rplC (GS424_012440): 50S ribosomal protein L3 [K02906]
- rplD (GS424_012435): 50S ribosomal protein L4 [K02926]
- rplE (GS424_012355): 50S ribosomal protein L5 [K02931]
- rplF (GS424_012340): 50S ribosomal protein L6 [K02933]
- GS424_000145: 50S ribosomal protein L9 [K02939]
- GS424_013260: 50S ribosomal protein L10 [K02864]
- rplK (GS424_012070): 50S ribosomal protein L11 [K02867]
- rplL (GS424_013255): 50S ribosomal protein L7/L12 [K02935]
- rplM (GS424_001980): 50S ribosomal protein L13 [K02871]
- rplN (GS424_012365): 50S ribosomal protein L14 [K02874]
- rplO (GS424_012320): 50S ribosomal protein L15 [K02876]
- rplP (GS424_012380): 50S ribosomal protein L16 [K02878]
- rplQ (GS424_015995): 50S ribosomal protein L17 [K02879]
- GS424_012335: 50S ribosomal protein L18 [K02881]
- rplS (GS424_007635): 50S ribosomal protein L19 [K02884]
- rplT (GS424_006460): 50S ribosomal protein L20 [K02887]
- rplU (GS424_011450): 50S ribosomal protein L21 [K02888]
- rplV (GS424_012390): 50S ribosomal protein L22 [K02890]
- rplW (GS424_012430): 50S ribosomal protein L23 [K02892]
- GS424_012360: 50S ribosomal protein L24 [K02895]
- rpmA (GS424_011445): 50S ribosomal protein L27 [K02899]
- GS424_007185: 50S ribosomal protein L28 [K02902]
- rpmC (GS424_012375): 50S ribosomal protein L29 [K02904]
- rpmD (GS424_012325): 50S ribosomal protein L30 [K02907]
- rpmE (GS424_005710): 50S ribosomal protein L31 [K02909]
- rpmF (GS424_007265): 50S ribosomal protein L32 [K02911]
- rpmG (GS424_012090): 50S ribosomal protein L33 [K02913]
- rpmH (GS424_017810): 50S ribosomal protein L34 [K02914]
- rpmI (GS424_006455): 50S ribosomal protein L35 [K02916]
- rpmJ (GS424_016020): 50S ribosomal protein L36 [K02919]
